Organism: Saprospira grandis str. Lewin. Proteins placed by automatic annotation (unreviewed entries).

Sub-pathway: AMP from ADP
Step 1 of 1: adenylate kinase (EC 2.7.4.3). Genes: adk (SGRA_0637, H6L0E6)
  AMP + ATP = 2 ADP [RHEA:12973]

Pathway: AMP biosynthesis via salvage pathway (purine metabolism) in Saprospira grandis str. Lewin.
